LOC104821372 targets
Tarenaya hassleriana, PlantRegMap

Product: probable WRKY transcription factor 30
Method: promoter motif matches that lie in conserved elements or pass the FunTFBS conservation filter

Targets with a functional binding site (FunTFBS) (43):
LOC104824621, LOC104798966, LOC104801609, LOC104813786, LOC104809208, LOC104817671, LOC104826656, LOC104819039, LOC104824163, LOC104816655, LOC104804662, LOC104811588, LOC104811794, LOC104800667, LOC104816725, LOC104808618, LOC104809296, LOC104802506, LOC104821849, LOC104804149, LOC104826065, LOC104817195, LOC104819372, LOC104801445, LOC104816837,
LOC104800657, LOC104804895, LOC104825154, LOC104805930, LOC104825853, LOC104820494, LOC104812579, LOC104799605, LOC104811444, LOC104822404, LOC104802435, LOC104800092, LOC104806762, LOC104801442, LOC104801645, LOC104813697, LOC104819254, LOC104809977

Targets with a motif in a conserved element (97):
LOC104826493 LOC104815735 LOC104823358 LOC104825838 LOC104805226 TRNAP-AGG LOC104808066 LOC104801092 LOC104812435 LOC104800859 LOC104806473 LOC104826413 LOC104813345 LOC104809725 LOC104826859 LOC104803935 LOC104826523 LOC104817433 LOC104827657 LOC104808215 LOC104817174 LOC104801151 LOC104827060 LOC104814313 LOC104806565
LOC104809983 LOC104799431 LOC104803239 LOC104801545 LOC104811230 LOC104801756 LOC104803641 LOC104811721 LOC104817524 LOC104815914 LOC104806542 LOC104805445 LOC104802485 LOC104800138 LOC104825623 LOC104825622 LOC104811909 LOC104802339 LOC104808059 LOC104826983 LOC104818696 LOC104813847 LOC104803552 LOC104805432 LOC104808499
LOC104825633 LOC104826330 LOC104820610 LOC104824587 LOC104799438 LOC104817980 LOC104800862 LOC104812762 LOC104823259 LOC104816380 LOC104805080 LOC104798794 LOC104813168 LOC104802727 LOC104816275 LOC104813009 LOC104803324 LOC104825974 LOC104815003 LOC104816156 LOC104823363 TRNAI-UAU LOC104826284 LOC104819168 LOC104804690
LOC104825841 LOC104805355 LOC104827059 LOC104801372 LOC104801329 LOC104802706 LOC104800976 LOC104810820 LOC104801177 LOC104816684 LOC104817431 LOC104822948 LOC104822587 LOC104807131 LOC104806427 LOC104824329 LOC104803622 LOC104806981 LOC104813007 LOC104817404 LOC104806156 LOC104812126
